# Cell cycle - Caulobacter - Aureimonas altamirensis
KEGG pathway aalm04112
Organism: Aureimonas altamirensis (Prokaryotes > Bacteria > Alphaproteobacteria > Aureimonas)
Projected from a reference pathway through KEGG orthologs, so not all of it need apply to this organism.
Only part of this genome's gene assignments is listed here.
Class: Cellular Processes > Cell growth and death

Interactions and regulation (reference wiring, genes placed by orthology):
  Key: -> activation, -| inhibition, => induced expression, =| repressed expression, --- binding, -+- dissociation, ..> indirect effect, -/- lost interaction, ... state change.
  dnaA => LUX29_09005 [gcrA]
  LUX29_09005 [gcrA] => ctrA
  ctrA => ftsZ; ftsA; ftsW; murG/LUX29_14100 [murG]
  clpX -| ctrA

Genes:
  lon (LUX29_11280): ATP-dependent Lon protease [K01338; EC 3.4.21.53]
  dnaA (LUX29_00005): chromosomal replication initiator protein [K02313]
  murG (LUX29_10560): undecaprenyldiphospho-muramoylpentapeptide beta-N-acetylglucosaminyltransferase [K02563; EC 2.4.1.227]
  LUX29_14100: glycosyl transferase [K02563; EC 2.4.1.227]
  ftsZ (LUX29_10590): cell division protein FtsZ [K03531]
  clpX (LUX29_11275): ATP-dependent Clp protease ATP-binding subunit ClpX [K03544]
  ftsW (LUX29_10555): putative lipid II flippase FtsW [K03588; EC 2.4.99.28]
  ftsA (LUX29_10585): cell division protein FtsA [K03590]
  LUX29_17920: hypothetical protein [K11357; EC 2.7.13.3]
  rseP (LUX29_14995): regulator of sigma E protease [K11749; EC 3.4.24.-]
  LUX29_09005: GcrA cell cycle regulator [K13583]
  ctrA (LUX29_08890): two-component system, cell cycle response regulator CtrA [K13584]
  LUX29_10805: response regulator [K13587; EC 2.7.13.3]
